# D-Amino acid metabolism - Eumetopias jubatus (Steller sea lion)
KEGG pathway eju00470
Organism: Eumetopias jubatus (Steller sea lion) (Eukaryotes > Animals > Mammals > Carnivora)
The steps and any description are KEGG's general ones. This genome's genes are matched to them by orthology.
Class: Metabolism > Metabolism of other amino acids

## Reactions
* cis-4-Hydroxy-D-proline => 1-Pyrroline-4-hydroxy-2-carboxylate. cis-4-Hydroxy-D-proline + Oxygen <=> 1-Pyrroline-4-hydroxy-2-carboxylate + Hydrogen peroxide (R04221, EC 1.4.3.3). Catalysed by D-amino-acid oxidase: DAO (114219202).
* D-Ornithine => 5-Amino-2-oxopentanoic acid. D-Ornithine + H2O + Oxygen <=> 5-Amino-2-oxopentanoic acid + Ammonia + Hydrogen peroxide (R02457, EC 1.4.3.3). Catalysed by D-amino-acid oxidase: DAO.
* D-Arginine => 5-Guanidino-2-oxopentanoate. D-Arginine + H2O + Oxygen <=> 5-Guanidino-2-oxopentanoate + Ammonia + Hydrogen peroxide (R02923, EC 1.4.3.3). Catalysed by D-amino-acid oxidase: DAO.
* D-Aspartate => Oxaloacetate. D-Aspartate + H2O + Oxygen <=> Oxaloacetate + Ammonia + Hydrogen peroxide (R00359, EC 1.4.3.1). Catalysed by D-aspartate oxidase: DDO (114209952).
* D-Glutamine => D-Glutamate. D-Glutamine + H2O <=> D-Glutamate + Ammonia (R01579, EC 3.5.1.2). Catalysed by glutaminase: GLS2 (114215078), GLS (114223935).
* D-Glutamate => 5-Oxo-D-proline. D-Glutamate <=> 5-Oxo-D-proline + H2O (R01583, EC 4.2.1.48). Catalysed by D-glutamate cyclase: DGLUCY (114204443).
* L-Serine <=> D-Serine (R00589, EC 5.1.1.18). Catalysed by serine racemase: SRR (114213859).
* D-Proline => 1-Pyrroline-2-carboxylate. D-Proline + Oxygen <=> 1-Pyrroline-2-carboxylate + Hydrogen peroxide (R02894, EC 1.4.3.3). Catalysed by D-amino-acid oxidase: DAO.
